MapMan bin: Coenzyme metabolism > thiamine pyrophosphate biosynthesis > hydroxymethylpyrimidine diphosphate biosynthesis > bifunctional hydroxymethylpyrimidine kinase and thiamine-phosphate diphosphorylase (Th1)
Species: Citrus clementina
Database: MapMan bin assignment (PLAZA 5.0)
Identifier: 7.2.1.2
Parent bin: Coenzyme metabolism > thiamine pyrophosphate biosynthesis > hydroxymethylpyrimidine diphosphate biosynthesis

Genes assigned to this bin (1):
- LOC18040554 (thiamine biosynthetic bifunctional enzyme TH1, chloroplastic)
